Pathway: beta-Lactam resistance - Candidatus Cytomitobacter primus
KEGG pathway cpri01501
Organism: Candidatus Cytomitobacter primus (Prokaryotes > Bacteria > Alphaproteobacteria > Cytomitobacter)
The steps and any description are KEGG's general ones. This genome's genes are matched to them by orthology.
Class: Human Diseases > Drug resistance: antimicrobial

Interactions and regulation (reference wiring, genes placed by orthology)
Key: -> activation, -| inhibition, => induced expression, =| repressed expression, --- binding, -+- dissociation, ..> indirect effect, -/- lost interaction, ... state change.
beta-Lactam antibiotics -| FZC34_01310 [mrcA]; FZC34_01705 [ftsI]; the complex of FZC34_02435 [acrB] + FZC34_02430 [acrA]

Genes
FZC34_02430: efflux RND transporter periplasmic adaptor subunit [K03585]
FZC34_02435: efflux RND transporter permease subunit [K18138]
FZC34_01310: hypothetical protein [K05366; EC 2.4.99.28, 3.4.16.4]
FZC34_01705: hypothetical protein [K03587; EC 3.4.16.4]
